One subsystem of Path2Models BMID000000141799, a genome-scale metabolic model of Pan troglodytes: 21 reactions and 28 genes.
The model assigns no subsystems; reactions are grouped by the KEGG pathway of their KEGG reaction, so a group may be only a fragment of its pathway. Arrows are two-way because the pipeline did not curate directions.

1. D-fructose-1,6-bisphosphate D-glyceraldehyde-3-phosphate-lyase (glycerone-phosphate-forming), EC 4.1.2.13
   D-fructofuranose 1,6-bisphosphate(4-) ⇌ D-glyceraldehyde 3-phosphate + glycerone phosphate  (intracellular)
   Genes: ALDOA or ALDOB or ALDOC

2. 2-deoxy-D-ribose-5-phosphate acetaldehyde-lyase (D-glyceraldehyde-3-phosphate-forming), EC 4.1.2.4
   D-glyceraldehyde 3-phosphate + acetaldehyde ⇌ 2-deoxy-D-ribofuranose 5-phosphate(2-)  (intracellular)
   Genes: DERA

3. R02750, EC 2.7.1.15
   H(+) + 2-deoxy-D-ribofuranose 5-phosphate(2-) + ADP ⇌ ATP + Deoxyribose  (intracellular)
   Genes: RBKS

4. 2-deoxy-D-ribose 1-phosphate 1,5-phosphomutase, EC 5.4.2.7
   2-deoxy-alpha-D-ribose 1-phosphate(2-) ⇌ 2-deoxy-D-ribofuranose 5-phosphate(2-)  (intracellular)
   Genes: PGM2

5. Sedoheptulose-7-phosphate:D-glyceraldehyde-3-phosphate glycolaldehyde transferase, EC 2.2.1.1
   sedoheptulose 7-phosphate(2-) + D-glyceraldehyde 3-phosphate ⇌ D-xylulose 5-phosphate(2-) + D-ribose 5-phosphate  (intracellular)
   Genes: TKT or TKTL2 or TKTL1

6. ATP:D-ribose-5-phosphate diphosphotransferase, EC 2.7.6.1
   H(+) + AMP + 5-phosphoribosyl diphosphate ⇌ ATP + D-ribose 5-phosphate  (intracellular)
   Genes: PRPS1 or PRPS1L1 or PRPS2

7. D-Ribose 1,5-phosphomutase, EC 5.4.2.2, 5.4.2.7
   alpha-D-ribose 1-phosphate(2-) ⇌ D-ribose 5-phosphate  (intracellular)
   Genes: PGM2 or PGM1

8. ATP:D-ribose 5-phosphotransferase, EC 2.7.1.15
   H(+) + ADP + D-ribose 5-phosphate ⇌ ATP + beta-D-ribose  (intracellular)
   Genes: RBKS

9. D-ribose-5-phosphate aldose-ketose-isomerase, EC 5.3.1.20, 5.3.1.6
   D-ribulose 5-phosphate(2-) ⇌ D-ribose 5-phosphate  (intracellular)
   Genes: RPIA

10. D-Ribulose-5-phosphate 3-epimerase, EC 5.1.3.1
   D-xylulose 5-phosphate(2-) ⇌ D-ribulose 5-phosphate(2-)  (intracellular)
   Genes: RPEL1 or RPE

11. 6-phospho-D-gluconate:NADP+ 2-oxidoreductase (decarboxylating), EC 1.1.1.-, 1.1.1.44
   CO(2) + D-ribulose 5-phosphate(2-) + NADPH ⇌ 6-phosphonatooxy-D-gluconate + NADP(+)  (intracellular)
   Genes: PGD

12. 6-Phospho-D-glucono-1,5-lactone lactonohydrolase, EC 3.1.1.31
   H2O + 6-O-phosphono-D-glucono-1,5-lactone ⇌ H(+) + 6-phosphonatooxy-D-gluconate  (intracellular)
   Genes: PGLS or H6PD

13. D-glucose-6-phosphate:NADP+ 1-oxidoreductase, EC 1.1.1.49
   H(+) + 6-O-phosphono-D-glucono-1,5-lactone + NADPH ⇌ NADP(+) + beta-D-glucose 6-phosphate(2-)  (intracellular)
   Genes: G6PD or H6PD

14. alpha-D-Glucose 6-phosphate ketol-isomerase, EC 5.1.3.15, 5.3.1.9
   alpha-D-glucose 6-phosphate(2-) ⇌ beta-D-glucose 6-phosphate(2-)  (intracellular)
   Genes: GPI or GPI

15. D-Fructose 6-phosphate:D-glyceraldehyde-3-phosphate glycolaldehyde transferase, EC 2.2.1.1
   D-xylulose 5-phosphate(2-) + D-erythrose 4-phosphate(2-) ⇌ D-glyceraldehyde 3-phosphate + beta-D-fructofuranose 6-phosphate(2-)  (intracellular)
   Genes: TKT or TKTL2 or TKTL1

16. sedoheptulose-7-phosphate:D-glyceraldehyde-3-phosphate glyceronetransferase, EC 2.2.1.2
   D-erythrose 4-phosphate(2-) + beta-D-fructofuranose 6-phosphate(2-) ⇌ sedoheptulose 7-phosphate(2-) + D-glyceraldehyde 3-phosphate  (intracellular)
   Genes: TALDO1

17. ATP:D-fructose-6-phosphate 1-phosphotransferase, EC 2.7.1.11
   H(+) + D-fructofuranose 1,6-bisphosphate(4-) + ADP ⇌ ATP + beta-D-fructofuranose 6-phosphate(2-)  (intracellular)
   Genes: PFKP or PFKM or PFKL or FBP1 or FBP2

18. D-Fructose-1,6-bisphosphate 1-phosphohydrolase, EC 3.1.3.11
   H2O + D-fructofuranose 1,6-bisphosphate(4-) ⇌ beta-D-fructofuranose 6-phosphate(2-) + phosphate  (intracellular)
   Genes: FBP1 or FBP2 or PFKP or PFKM or PFKL

19. alpha-D-Glucose 6-phosphate ketol-isomerase, EC 5.3.1.9
   beta-D-fructofuranose 6-phosphate(2-) ⇌ alpha-D-glucose 6-phosphate(2-)  (intracellular)
   Genes: GPI or GPI

20. ADP:D-fructose-6-phosphate 1-phosphotransferase, EC 2.7.1.146
   H(+) + AMP + D-fructofuranose 1,6-bisphosphate(4-) ⇌ ADP + beta-D-fructofuranose 6-phosphate(2-)  (intracellular)
   Genes: PFKP or PFKM or PFKL or FBP1 or FBP2

21. D-Glucono-1,5-lactone lactonohydrolase, EC 3.1.1.17
   H2O + D-glucono-1,5-lactone ⇌ H(+) + D-gluconate  (intracellular)
   Genes: RGN

Genes: ALDOA, ALDOB, ALDOC, PFKP, PFKM, PFKL, FBP1, FBP2, GPI, RBKS, PGM2, DERA, PRPS1, PRPS1L1, PRPS2, PGM1, TKT, TKTL2, TKTL1, RPIA, RPEL1, RPE, PGD, PGLS, H6PD, G6PD, RGN, TALDO1

Subsystem: Pentose phosphate pathway